Organism: Corynebacterium vitaeruminis DSM 20294. Proteins placed by automatic annotation (unreviewed entries).

Sub-pathway: phenylpyruvate from prephenate
Step 1 of 1: prephenate dehydratase (EC 4.2.1.51). Genes: pheA (B843_12245, W5Y4N5)
  prephenate + H(+) = 3-phenylpyruvate + CO2 + H2O [RHEA:21648]

Pathway: L-phenylalanine biosynthesis (amino-acid biosynthesis) in Corynebacterium vitaeruminis DSM 20294.
